Pyridoxine 5'-phosphate biosynthesis in Flavobacterium succinicans

Class: Cofactor biosynthesis. Proteins placed by automatic annotation (unreviewed entries).

Sub-pathway: pyridoxine 5'-phosphate from D-erythrose 4-phosphate
Step 3 of 5: phosphoserine transaminase (EC 2.6.1.52). Genes: serC (FLB_12590, A0A199XRK7), serC (SAMN05444143_103124, A0A1I4UEM0)
  O-phospho-L-serine + 2-oxoglutarate = 3-phosphooxypyruvate + L-glutamate [RHEA:14329]
  4-(phosphooxy)-L-threonine + 2-oxoglutarate = (R)-3-hydroxy-2-oxo-4-phosphooxybutanoate + L-glutamate [RHEA:16573]
Step 5 of 5: pyridoxine 5'-phosphate synthase (EC 2.6.99.2). Genes: pdxJ (FLB_26120, A0A199XNW0), pdxJ (SAMN05444143_101562, A0A1I4RXE5)
  3-amino-2-oxopropyl phosphate + 1-deoxy-D-xylulose 5-phosphate = pyridoxine 5'-phosphate + phosphate + 2 H2O + H(+) [RHEA:15265]
